Quorum sensing - Thermomonas sp. HDW16
KEGG pathway theh02024
Organism: Thermomonas sp. HDW16 (Prokaryotes > Bacteria > other Gammaproteobacteria > Thermomonas)
Projected from a reference pathway through KEGG orthologs, so not all of it need apply to this organism.
Class: Cellular Processes > Cellular community - prokaryotes

Quorum sensing (QS) is a regulatory system that allows bacteria to share information about cell density and adjust gene expression accordingly. All QS bacteria produce and release chemical signal molecules called autoinducers (AIs) that increase in concentration as a function of cell density. The most commonly studied AIs belong to one of the following three categories: acylated homoserine lactones, also referred to as AI-1, used by Gram-negative bacteria; peptide signals, used by Gram-positive bacteria; and AI-2, used by both Gram-negative and Gram-positive bacteria. QS can be divided into at least 4 steps: production of AIs by the bacterial cell; release of AIs, either actively or passively, into the surrounding environment; recognition of AIs by specific receptors; and leading to changes in gene regulation once they exceed a threshold concentration. The processes controlled by QS include virulence, competence, conjugation, antibiotic production, motility, sporulation, and biofilm formation.

Interactions and regulation (reference wiring, genes placed by orthology)
  G7079_07815 [ACSL] is linked to G7079_07825 [rpfC] via cis-11-Methyl-2-dodecenoic acid.
  G7079_07825 [rpfC] activates G7079_07830 [rpfG] by phosphorylation.
  G7079_07820 [rpfF] is linked to G7079_07825 [rpfC] via cis-11-Methyl-2-dodecenoic acid.
  crp/G7079_11690 [crp]/G7079_02880 [crp] induces expression of G7079_10980 [zur].

Genes
  hfq (G7079_10500): RNA chaperone Hfq [K03666]
  G7079_12810: anthranilate synthase component I [K01657; EC 4.1.3.27]
  G7079_12800: aminodeoxychorismate/anthranilate synthase component II [K01658; EC 4.1.3.27]
  G7079_11165: 3-deoxy-7-phosphoheptulonate synthase class II [K01626; EC 2.5.1.54]
  G7079_07820: crotonase/enoyl-CoA hydratase family protein [K13816]
  G7079_01390: M4 family metallopeptidase [K20273]
  G7079_07815: AMP-binding protein [K01897; EC 6.2.1.3]
  G7079_07825: response regulator [K10715; EC 2.7.13.3]
  G7079_07830: two-component system response regulator [K13815]
  G7079_11690: Crp/Fnr family transcriptional regulator [K10914]
  crp (G7079_12745): cAMP-activated global transcriptional regulator CRP [K10914]
  G7079_02880: cyclic nucleotide-binding domain-containing protein [K10914]
  G7079_10980: transcriptional repressor [K09823]
  ribD (G7079_12360): bifunctional diaminohydroxyphosphoribosylaminopyrimidine deaminase/5-amino-6-(5-phosphoribosylamino)uracil reductase RibD [K11752; EC 3.5.4.26, 1.1.1.193]
  G7079_02100: DMT family transporter [K09936]
  G7079_01650: efflux transporter outer membrane subunit [K18139]
  yidC (G7079_01245): membrane protein insertase YidC [K03217]
  secE (G7079_11365): preprotein translocase subunit SecE [K03073]
  secG (G7079_06695): preprotein translocase subunit SecG [K03075]
  secY (G7079_11200): preprotein translocase subunit SecY [K03076]
  yajC (G7079_04865): preprotein translocase subunit YajC [K03210]
  secA (G7079_12215): preprotein translocase subunit SecA [K03070; EC 7.4.2.8]
  ftsY (G7079_04805): signal recognition particle-docking protein FtsY [K03110]
  secB (G7079_01850): protein-export chaperone SecB [K03071]
  ffh (G7079_06210): signal recognition particle protein [K03106; EC 3.6.5.4]
  G7079_10400: phospholipase C, phosphocholine-specific [K01114; EC 3.1.4.3]

Compounds on the reference map, across all species
Oxygen; Orthophosphate; Sulfate; Succinate semialdehyde; 4-Aminobutanoate; L-Noradrenaline; L-Adrenaline; L-Fucose; N-Butyryl-L-homoserine lactone; N-(3-Oxooctanoyl)homoserine lactone; N-Heptanoylhomoserine lactone; N-(3-Hydroxy-7-cis-tetradecenoyl)homoserine lactone; 2-Heptyl-3-hydroxy-quinolone; AI-2; 3',5'-Cyclic diGMP; CAI-1; N-Acyl-L-homoserine lactone; cis-11-Methyl-2-dodecenoic acid; 2-Heptyl-4(1H)-quinolone; N-(4-Coumaroyl)-L-homoserine lactone; (4S)-4-Hydroxy-5-phosphooxypentane-2,3-dione; N-(3-Hydroxybutanoyl)-L-homoserine lactone; N-Hexanoyl-L-homoserine lactone; N-(3-Oxohexanoyl)-L-homoserine lactone; N-Octanoyl-L-homoserine lactone; N-3-Hydroxyoctanoyl-L-homoserine lactone; N-3-Oxo-dodecanoyl-L-homoserine lactone; cis-2-Dodecenoic acid; AIP-1; CSP; CSP; Blp; SHP2; SHP3; cCF10; iCF10; cAD1; iAD1; ComX pheromone; PhrA pentapeptide; PhrC pentapeptide; PhrE pentapeptide; PhrF pentapeptide; PhrG pentapeptide; PhrH pentapeptide; PhrK pentapeptide; NprX peptide; PapR peptide; AIP-2; AIP-3; AIP-4; AgrD peptide; AgrD1 peptide; GBAP; R-THMF

Related pathways
  Flagellar assembly
